One subsystem of Gut microbiome atlas model msp_0061, a genome-scale metabolic model of Bacteroides congonensis (metagenomic species pangenome msp_0061): 16 reactions.
The model file names no subsystems; reactions are grouped by the subsystem or pathway that their identifiers have in BiGG, VMH, KEGG or MetaCyc, so a group may be only a fragment of its pathway.

1. L-2-Aminoadipate:2-oxoglutarate aminotransferase, EC 2.6.1.39
   2-Oxoglutarate + L-2-Aminoadipate <-> L-Glutamate + 2-Oxoadipate  (cytosol)

2. Acetyl-L,L-diaminopimelate aminotransferase, EC 2.6.1.-
   2-Oxoglutarate + N-acetyl-LL-2,6-diaminopimelate <-> L-Glutamate + L-2-Acetamido-6-oxopimelate  (cytosol)

3. N-Succinyl-L-2,6-diaminoheptanedioate:2-ocoglytarate, EC 2.6.1.17
   2-Oxoglutarate + N-Succinyl-L-2,6-diaminopimelate <-> L-Glutamate + N-Succinyl-L-2-amino-6-oxopimelate  (cytosol)

4. Succinyl-CoA:2,3,4,5-tetrahydropyridine-2,6-dicarboxylate, EC 2.3.1.117
   CoA + N-Succinyl-L-2-amino-6-oxopimelate -> H2O + Succinyl-CoA + tetrahydrodipicolinate  (cytosol)

5. 2,3,4,5-Tetrahydrodipicolinate:NAD+ oxidoreductase, EC 1.3.1.26
   NAD + tetrahydrodipicolinate <-> NADH + H+ + Dihydrodipicolinate  (cytosol)

6. 2,3,4,5-Tetrahydrodipicolinate:NADP+ oxidoreductase, EC 1.3.1.26
   NADP + tetrahydrodipicolinate <-> NADPH + H+ + Dihydrodipicolinate  (cytosol)

7. Acetyl-CoA:L-2,3,4,5-tetrahydrodipicolinate N2-acetyltransferase, EC 2.3.1.89
   H2O + Acetyl-CoA + tetrahydrodipicolinate <-> CoA + L-2-Acetamido-6-oxopimelate  (cytosol)

8. N6-Acetyl-LL-2,6-diaminoheptanedioate amidohydrolase, EC 3.5.1.47
   H2O + N-acetyl-LL-2,6-diaminopimelate -> Acetate + LL-2,6-Diaminopimelate  (cytosol)

9. N-Succinyl-LL-2,6-diaminoheptanedioate amidohydrolase, EC 3.5.1.18
   H2O + N-Succinyl-L-2,6-diaminopimelate <-> Succinate + LL-2,6-Diaminopimelate  (cytosol)

10. LL-2,6-Diaminoheptanedioate 2-epimerase, EC 5.1.1.7
   LL-2,6-Diaminopimelate <-> meso-2,6-Diaminopimelate  (cytosol)

11. meso-2,6-Diaminoheptanedioate carboxy-lyase, EC 4.1.1.20
   H+ + meso-2,6-Diaminopimelate -> CO2 + L-Lysine  (cytosol)

12. N6-(L-1,3-Dicarboxypropyl)-L-lysine:NAD+ oxidoreductase, EC 1.5.1.7
   NADH + 2-Oxoglutarate + L-Lysine + H+ -> H2O + NAD + Saccharopine  (cytosol)

13. meso-2,6-diaminoheptanedioate:NADP+ oxidoreductase (deaminating), EC 1.4.1.16
   H2O + NADP + meso-2,6-Diaminopimelate <-> NADPH + NH3 + H+ + L-2-Amino-6-oxopimelate  (cytosol)

14. UDP-N-acetylmuramoyl-L-alanyl-D-glutamate:meso-2,6-, EC 6.3.2.13
   ATP + meso-2,6-Diaminopimelate + UDP-N-acetylmuramoyl-L-alanyl-D-glutamate -> ADP + Phosphate + H+ + UDP-N-acetylmuramoyl-L-alanyl-D-gamma-glutamyl-meso-2-6-diaminopimelate  (cytosol)

15. UDP-N-acetylmuramoyl-L-alanyl-D-glutamyl-meso-2,6-, EC 6.3.2.10, 6.3.2.15
   ATP + Ala-Ala + UDP-N-acetylmuramoyl-L-alanyl-D-gamma-glutamyl-meso-2-6-diaminopimelate -> ADP + Phosphate + H+ + UDP-N-acetylmuramoyl-L-alanyl-D-glutamyl-6-carboxy-L-lysyl-D-alanyl- D-alanine  (cytosol)

16. LL-2,6-diaminoheptanedioate:2-oxoglutarate aminotransferase, EC 2.6.1.83
   2-Oxoglutarate + LL-2,6-Diaminopimelate -> H2O + L-Glutamate + H+ + tetrahydrodipicolinate  (cytosol)

Subsystem: Lysine biosynthesis